L-fucose degradation in Aporhodopirellula sallentina SM41

Class: Carbohydrate degradation. Proteins placed by automatic annotation (unreviewed entries).

Sub-pathway: L-lactaldehyde and glycerone phosphate from L-fucose
Step 1 of 3: L-fucose isomerase (EC 5.3.1.25). Genes: fucI (RSSM_02598, M5UDM8)
  L-fucose = L-fuculose [RHEA:17233]
